Pyridoxal 5'-phosphate biosynthesis in Eshraghiella crossota DSM 2876

Class: Cofactor biosynthesis. Proteins placed by automatic annotation (unreviewed entries).

Member: pyridoxal 5'-phosphate synthase (glutamine hydrolyzing) (EC 4.3.3.6). Genes: pdxS (BUTYVIB_01281, D4RZL5)
  aldehydo-D-ribose 5-phosphate + D-glyceraldehyde 3-phosphate + L-glutamine = pyridoxal 5'-phosphate + L-glutamate + phosphate + 3 H2O + H(+) [RHEA:31507]
Member: pyridoxal 5'-phosphate synthase (glutamine hydrolyzing) (EC 4.3.3.6); glutaminase (EC 3.5.1.2). Genes: pdxT (BUTYVIB_01282, D4RZL6)
  aldehydo-D-ribose 5-phosphate + D-glyceraldehyde 3-phosphate + L-glutamine = pyridoxal 5'-phosphate + L-glutamate + phosphate + 3 H2O + H(+) [RHEA:31507]
  L-glutamine + H2O = L-glutamate + NH4(+) [RHEA:15889]
